Organism: Mesorhizobium plurifarium. Proteins placed by automatic annotation (unreviewed entries).

Sub-pathway: heme A from heme O
Step 1 of 1: heme a synthase (EC 1.17.99.9). Genes: ctaA (MPL3356_230090, A0A090DLR1)
  Fe(II)-heme o + 2 A + H2O = Fe(II)-heme a + 2 AH2 [RHEA:63388]

Pathway: heme A biosynthesis (porphyrin-containing compound metabolism) in Mesorhizobium plurifarium.
